Pathway: Inositol phosphate metabolism - Tarenaya hassleriana (spider flower)
KEGG pathway thj00562
Organism: Tarenaya hassleriana (spider flower) (Eukaryotes > Plants > Eudicots > Caper family)
The steps and any description are KEGG's general ones. This genome's genes are matched to them by orthology.
Class: Metabolism > Carbohydrate metabolism

Inositol phosphate metabolism, Ins(1,3,4)P3 => phytate (module M00132, complete in this genome)
(1) 1D-myo-Inositol 1,3,4-trisphosphate => 1D-myo-Inositol 1,3,4,6-tetrakisphosphate. ATP + 1D-myo-Inositol 1,3,4-trisphosphate <=> ADP + 1D-myo-Inositol 1,3,4,6-tetrakisphosphate (R03429, EC 2.7.1.159). Catalysed by inositol-1,3,4-trisphosphate 5/6-kinase / inositol-tetrakisphosphate 1-kinase: 104799839, 104807207, 104820897, 104825803, 104827199; inositol-1,3,4-trisphosphate 5/6-kinase: 104802347.
(2) 1D-myo-Inositol 1,3,4,6-tetrakisphosphate => 1D-myo-Inositol 1,3,4,5,6-pentakisphosphate. ATP + 1D-myo-Inositol 1,3,4,6-tetrakisphosphate <=> ADP + 1D-myo-Inositol 1,3,4,5,6-pentakisphosphate (R03478, EC 2.7.1.140). Catalysed by inositol-polyphosphate multikinase: 104818295.
(3) 1D-myo-Inositol 1,3,4,5,6-pentakisphosphate => Phytic acid. Phytic acid + ADP <=> 1D-myo-Inositol 1,3,4,5,6-pentakisphosphate + ATP (R05202, EC 2.7.1.158). Catalysed by inositol-pentakisphosphate 2-kinase: 104813817, 104814145.

Inositol phosphate metabolism, PI=> PIP2 => Ins(1,4,5)P3 => Ins(1,3,4,5)P4 (module M00130, partly present)
(1) 1-Phosphatidyl-D-myo-inositol => 1-Phosphatidyl-1D-myo-inositol 4-phosphate. ATP + 1-Phosphatidyl-D-myo-inositol <=> ADP + 1-Phosphatidyl-1D-myo-inositol 4-phosphate (R03361, EC 2.7.1.67). Catalysed by phosphatidylinositol 4-kinase A: 104804915; phosphatidylinositol 4-kinase B: 104800034.
(2) 1-Phosphatidyl-1D-myo-inositol 4-phosphate => 1-Phosphatidyl-D-myo-inositol 4,5-bisphosphate. ATP + 1-Phosphatidyl-1D-myo-inositol 4-phosphate <=> ADP + 1-Phosphatidyl-D-myo-inositol 4,5-bisphosphate (R03469, EC 2.7.1.68). Catalysed by 1-phosphatidylinositol-4-phosphate 5-kinase: 104800182, 104801380, 104804438, 104809598, 104816362, 104817037, 104819136, 104819262, 104824401, 104825863, 104826728, 104826922.
(3) 1-Phosphatidyl-D-myo-inositol 4,5-bisphosphate => D-myo-Inositol 1,4,5-trisphosphate. 1-Phosphatidyl-D-myo-inositol 4,5-bisphosphate + H2O <=> D-myo-Inositol 1,4,5-trisphosphate + 1,2-Diacyl-sn-glycerol (R03435, EC 3.1.4.11). Catalysed by phosphatidylinositol phospholipase C, delta: 104799392, 104810099, 104810100, 104810710, 104810768, 104814915.
(4) D-myo-Inositol 1,4,5-trisphosphate => 1D-myo-Inositol 1,3,4,5-tetrakisphosphate. Reaction R03433. No gene is listed for this step.

Further reactions
  1D-myo-Inositol 1,3,4,5-tetrakisphosphate => 1D-myo-Inositol 1,3,4-trisphosphate. 1D-myo-Inositol 1,3,4,5-tetrakisphosphate + H2O <=> 1D-myo-Inositol 1,3,4-trisphosphate + Orthophosphate (R03430, EC 3.1.3.56). Catalysed by type I inositol polyphosphate 5-phosphatase IP5P1/2: 104812837.
  1D-myo-Inositol 1,3,4-trisphosphate => D-myo-Inositol 3,4-bisphosphate. 1D-myo-Inositol 1,3,4-trisphosphate + H2O <=> D-myo-Inositol 3,4-bisphosphate + Orthophosphate (R03427, EC 3.1.3.57). Catalysed by 3'(2'), 5'-bisphosphate nucleotidase / inositol polyphosphate 1-phosphatase: 104800114, 104818427, 104819342.
  1D-myo-Inositol 3-phosphate => myo-Inositol. 1D-myo-Inositol 3-phosphate + H2O <=> myo-Inositol + Orthophosphate (R01187, EC 3.1.3.25). Catalysed by myo-inositol-1(or 4)-monophosphatase: 104798550; inositol-phosphate phosphatase / L-galactose 1-phosphate phosphatase: 104812780, 104815485; inositol-phosphate phosphatase / L-galactose 1-phosphate phosphatase / histidinol-phosphatase: 104807751.
  1-Phosphatidyl-D-myo-inositol => Inositol 1-phosphate. 1-Phosphatidyl-D-myo-inositol + H2O <=> Inositol 1-phosphate + 1,2-Diacyl-sn-glycerol (R03332, EC 3.1.4.11, 3.1.4.3). Catalysed by phospholipase C: 104798943, 104800734, 104802897, 104826453; phosphatidylinositol phospholipase C, delta: 104799392, 104810099, 104810100, 104810710, 104810768, 104814915.
  Inositol 1-phosphate => myo-Inositol. Inositol 1-phosphate + H2O <=> myo-Inositol + Orthophosphate (R01185, EC 3.1.3.25). Catalysed by myo-inositol-1(or 4)-monophosphatase: 104798550; inositol-phosphate phosphatase / L-galactose 1-phosphate phosphatase: 104812780, 104815485; inositol-phosphate phosphatase / L-galactose 1-phosphate phosphatase / histidinol-phosphatase: 104807751.
  3-Oxopropanoate => Acetyl-CoA. 3-Oxopropanoate + CoA + NAD+ <=> Acetyl-CoA + CO2 + NADH + H+ (R00705, EC 1.2.1.18, 1.2.1.27). Catalysed by malonate-semialdehyde dehydrogenase (acetylating) / methylmalonate-semialdehyde dehydrogenase: 104807185, 104807187.
  3-Oxopropanoate => Acetyl-CoA. 3-Oxopropanoate + CoA + NADP+ <=> Acetyl-CoA + CO2 + NADPH + H+ (R00706, EC 1.2.1.18). Catalysed by malonate-semialdehyde dehydrogenase (acetylating) / methylmalonate-semialdehyde dehydrogenase: 104807185, 104807187.
  Glycerone phosphate => D-Glyceraldehyde 3-phosphate. D-Glyceraldehyde 3-phosphate <=> Glycerone phosphate (R01015, EC 5.3.1.1). Catalysed by triosephosphate isomerase (TIM): 104804100, 104807802, 104810776, 104824276, 104824776.
  myo-Inositol => D-Glucuronate. myo-Inositol + Oxygen <=> D-Glucuronate + H2O (R01184, EC 1.13.99.1). Catalysed by inositol oxygenase: 104805124, 104811729, 104814581.
  myo-Inositol => 1-Phosphatidyl-D-myo-inositol. CDP-diacylglycerol + myo-Inositol <=> CMP + 1-Phosphatidyl-D-myo-inositol (R01802, EC 2.7.8.11). Catalysed by CDP-diacylglycerol--inositol 3-phosphatidyltransferase: 104824762.
  1-Phosphatidyl-D-myo-inositol => 1-Phosphatidyl-1D-myo-inositol 3-phosphate. ATP + 1-Phosphatidyl-D-myo-inositol <=> ADP + 1-Phosphatidyl-1D-myo-inositol 3-phosphate (R03362, EC 2.7.1.137). Catalysed by phosphatidylinositol 3-kinase: 104809607, 104823649.
  1-Phosphatidyl-1D-myo-inositol 3-phosphate => 1-Phosphatidyl-D-myo-inositol. 1-Phosphatidyl-1D-myo-inositol 3-phosphate + H2O <=> 1-Phosphatidyl-D-myo-inositol + Orthophosphate (R03363, EC 3.1.3.67). Catalysed by phosphatidylinositol-3,4,5-trisphosphate 3-phosphatase and dual-specificity protein phosphatase PTEN: 104798792, 104805493, 104825365, 104827383.
  Phosphatidylinositol-3,4,5-trisphosphate => 1-Phosphatidyl-D-myo-inositol 4,5-bisphosphate. Phosphatidylinositol-3,4,5-trisphosphate + H2O <=> 1-Phosphatidyl-D-myo-inositol 4,5-bisphosphate + Orthophosphate (R04513, EC 3.1.3.67). Catalysed by phosphatidylinositol-3,4,5-trisphosphate 3-phosphatase and dual-specificity protein phosphatase PTEN: 104798792, 104805493, 104825365, 104827383.
  1-Phosphatidyl-1D-myo-inositol 3-phosphate => 1-Phosphatidyl-1D-myo-inositol 3,5-bisphosphate. ATP + 1-Phosphatidyl-1D-myo-inositol 3-phosphate <=> ADP + 1-Phosphatidyl-1D-myo-inositol 3,5-bisphosphate (R05802, EC 2.7.1.150). Catalysed by 1-phosphatidylinositol-3-phosphate 5-kinase: 104807025, 104810391, 104816059, 104823015, 104825128.
  1-Phosphatidyl-1D-myo-inositol 3,5-bisphosphate => 1-Phosphatidyl-1D-myo-inositol 5-phosphate. 1-Phosphatidyl-1D-myo-inositol 3,5-bisphosphate + H2O <=> 1-Phosphatidyl-1D-myo-inositol 5-phosphate + Orthophosphate (R10928, EC 3.1.3.95). Catalysed by myotubularin-related protein 1/2: 104816452, 104823194.
  1-Phosphatidyl-1D-myo-inositol 3,5-bisphosphate => 1-Phosphatidyl-1D-myo-inositol 3-phosphate. 1-Phosphatidyl-1D-myo-inositol 3,5-bisphosphate + H2O <=> 1-Phosphatidyl-1D-myo-inositol 3-phosphate + Orthophosphate (R12124, EC 3.1.3.-). Catalysed by phosphatidylinositol 3,5-bisphosphate 5-phosphatase: 104799605, 104808061, 104810575, 104810980, 104812270, 104815609, 104822626.
  1-Phosphatidyl-1D-myo-inositol 4-phosphate => 1-Phosphatidyl-D-myo-inositol. 1-Phosphatidyl-1D-myo-inositol 4-phosphate + H2O <=> 1-Phosphatidyl-D-myo-inositol + Orthophosphate (R11680, EC 3.1.3.-). Catalysed by phosphatidylinositol 4-phosphatase: 104805930, 104819161, 104821353.
  myo-Inositol => 1D-myo-Inositol 3-phosphate. ATP + myo-Inositol <=> ADP + 1D-myo-Inositol 3-phosphate (R07279, EC 2.7.1.64). Catalysed by 1D-myo-inositol 3-kinase: 104810712.
  D-myo-Inositol 1,4,5-trisphosphate => 1D-myo-Inositol 1,4-bisphosphate. D-myo-Inositol 1,4,5-trisphosphate + H2O <=> 1D-myo-Inositol 1,4-bisphosphate + Orthophosphate (R03394, EC 3.1.3.56). Catalysed by type I inositol polyphosphate 5-phosphatase IP5P1/2: 104812837.
  1D-myo-Inositol 1,4-bisphosphate => myo-Inositol 4-phosphate. 1D-myo-Inositol 1,4-bisphosphate + H2O <=> myo-Inositol 4-phosphate + Orthophosphate (R03393, EC 3.1.3.57). Catalysed by 3'(2'), 5'-bisphosphate nucleotidase / inositol polyphosphate 1-phosphatase: 104800114, 104818427, 104819342.
  myo-Inositol 4-phosphate => myo-Inositol. myo-Inositol 4-phosphate + H2O <=> myo-Inositol + Orthophosphate (R01186, EC 3.1.3.25). Catalysed by myo-inositol-1(or 4)-monophosphatase: 104798550; inositol-phosphate phosphatase / L-galactose 1-phosphate phosphatase: 104812780, 104815485; inositol-phosphate phosphatase / L-galactose 1-phosphate phosphatase / histidinol-phosphatase: 104807751.
  D-myo-Inositol 1,4,5-trisphosphate => 1D-myo-Inositol 1,4,5,6-tetrakisphosphate. ATP + D-myo-Inositol 1,4,5-trisphosphate <=> ADP + 1D-myo-Inositol 1,4,5,6-tetrakisphosphate (R05800, EC 2.7.1.151). Catalysed by inositol-polyphosphate multikinase: 104818295.
  1D-myo-Inositol 1,4,5,6-tetrakisphosphate => 1D-myo-Inositol 1,3,4,5,6-pentakisphosphate. ATP + 1D-myo-Inositol 1,4,5,6-tetrakisphosphate <=> ADP + 1D-myo-Inositol 1,3,4,5,6-pentakisphosphate (R05801, EC 2.7.1.151). Catalysed by inositol-polyphosphate multikinase: 104818295.
  1D-myo-Inositol 1,3,4,5-tetrakisphosphate => D-myo-Inositol 1,4,5-trisphosphate. 1D-myo-Inositol 1,3,4,5-tetrakisphosphate + H2O <=> D-myo-Inositol 1,4,5-trisphosphate + Orthophosphate (R03434, EC 3.1.3.62). Catalysed by multiple inositol-polyphosphate phosphatase / 2,3-bisphosphoglycerate 3-phosphatase: 104810121, 104824338.
  1D-myo-Inositol 1,3,4-trisphosphate => 1D-myo-Inositol 1,3,4,5-tetrakisphosphate. ATP + 1D-myo-Inositol 1,3,4-trisphosphate <=> ADP + 1D-myo-Inositol 1,3,4,5-tetrakisphosphate (R03428, EC 2.7.1.159). Catalysed by inositol-1,3,4-trisphosphate 5/6-kinase / inositol-tetrakisphosphate 1-kinase: 104799839, 104807207, 104820897, 104825803, 104827199; inositol-1,3,4-trisphosphate 5/6-kinase: 104802347.
  Phytic acid => 1-Diphosinositol pentakisphosphate. ATP + Phytic acid <=> ADP + 1-Diphosinositol pentakisphosphate (R05799, EC 2.7.4.24). Catalysed by inositol-hexakisphosphate/diphosphoinositol-pentakisphosphate 1-kinase: 104821051, 104822374.
  5-PP-InsP5 => 1D-myo-Inositol 1,5-bis(diphosphate) 2,3,4,6-tetrakisphosphate. ATP + 5-PP-InsP5 <=> ADP + 1D-myo-Inositol 1,5-bis(diphosphate) 2,3,4,6-tetrakisphosphate (R08964, EC 2.7.4.24). Catalysed by inositol-hexakisphosphate/diphosphoinositol-pentakisphosphate 1-kinase: 104821051, 104822374.
  1D-myo-Inositol 3,4,5,6-tetrakisphosphate <=> 1D-myo-Inositol 1,3,4,5,6-pentakisphosphate. ATP + 1D-myo-Inositol 3,4,5,6-tetrakisphosphate <=> ADP + 1D-myo-Inositol 1,3,4,5,6-pentakisphosphate (R03479, EC 2.7.1.134). Catalysed by inositol-1,3,4-trisphosphate 5/6-kinase / inositol-tetrakisphosphate 1-kinase: 104799839, 104807207, 104820897, 104825803, 104827199.
  D-Glucose 6-phosphate <=> 1D-myo-Inositol 3-phosphate (R07324, EC 5.5.1.4). Catalysed by myo-inositol-1-phosphate synthase: 104804161, 104807701, 104824868.

Compounds on the reference map, across all species
Acetyl-CoA; D-Glucose 6-phosphate; Glycerone phosphate; D-Glyceraldehyde 3-phosphate; myo-Inositol; D-Glucuronate; 3-Oxopropanoate; D-Tagaturonate; 1,2-Diacyl-sn-glycerol; 2,4,6/3,5-Pentahydroxycyclohexanone; Inositol 1-phosphate; 1-Phosphatidyl-D-myo-inositol; Phytic acid; 1D-myo-Inositol 1,4-bisphosphate; 1D-myo-Inositol 1,3,4-trisphosphate; D-myo-Inositol 1,4,5-trisphosphate; 1D-myo-Inositol 1,3,4,5-tetrakisphosphate; 1-Phosphatidyl-1D-myo-inositol 4-phosphate; 1D-myo-Inositol 1,3,4,5,6-pentakisphosphate; myo-Inositol 4-phosphate; D-Bornesitol; L-Bornesitol; 1D-myo-Inositol 3-phosphate; D-myo-Inositol 1,3-bisphosphate; D-myo-Inositol 3,4-bisphosphate; 3D-3,5/4-Trihydroxycyclohexane-1,2-dione; 1D-myo-Inositol 1,3,4,6-tetrakisphosphate; 1D-myo-Inositol 3,4,5,6-tetrakisphosphate; 1-Phosphatidyl-1D-myo-inositol 3-phosphate; D-myo-Inositol 1,2,4,5,6-pentakisphosphate; Inositol 1,2,3,5,6-pentakisphosphate; 1-Phosphatidyl-D-myo-inositol 4,5-bisphosphate; Phosphatidylinositol-3,4,5-trisphosphate; scyllo-Inositol; 2-Deoxy-5-keto-D-gluconic acid; 2-Deoxy-5-keto-D-gluconic acid 6-phosphate; 1-Diphosinositol pentakisphosphate; 5-PP-InsP5; 1-Phosphatidyl-1D-myo-inositol 3,4-bisphosphate; 1D-myo-Inositol 1,4,5,6-tetrakisphosphate; 1-Phosphatidyl-1D-myo-inositol 3,5-bisphosphate; 1-Phosphatidyl-1D-myo-inositol 5-phosphate; 5-Deoxy-D-glucuronate; CDP-1L-myo-inositol; Bis(1L-myo-inositol)-3,1'-phosphate 1-phosphate; 1D-chiro-Inositol; 1-Keto-D-chiro-inositol; 1D-myo-Inositol 1,5-bis(diphosphate) 2,3,4,6-tetrakisphosphate; 3-Dehydro-scyllo-inosose; 5-Dehydro-L-gluconate

Modules complete in this genome
  Inositol phosphate metabolism, Ins(1,3,4)P3 => phytate (M00132)
  UDP-GlcA biosynthesis, myo-inositol => GlcA => UDP-GlcA (M00994)

Related pathways
  Glycolysis / Gluconeogenesis; Citrate cycle (TCA cycle); Pentose and glucuronate interconversions; Glycerophospholipid metabolism
